Response to heavy metals

Organism: Papaver somniferum
Source: Plant Reactome R-PSO-9618278; GO: response to abiotic stimulus (GO:0009628)

Inferred computationally, by protein orthology, from the curated rice pathway; names of forms and residue numbers follow that pathway's proteins.

Part of: Responses to stimuli: abiotic stimuli and stresses
Contains the pathways:
- Arsenic uptake and detoxification
- Response to Aluminum stress

Members (sub-pathways included) (30): C5167_011616, C5167_022756, LOC113272649, LOC113285264, LOC113286063, LOC113286275, LOC113288430, LOC113288434, LOC113288981, LOC113290670, LOC113291207, LOC113297475, LOC113298587, LOC113298588, LOC113299290, LOC113301893, LOC113302135, LOC113307542, LOC113308340, LOC113309205, LOC113310018, LOC113313809, LOC113320993, LOC113321753, LOC113322647, LOC113353273, LOC113355226, LOC113356000, LOC113358564, LOC113360885